Organism: Bifidobacterium breve 689b
Source: Bifidobacterium_breve_689b_PGDB PathoLogic 1.0 (computationally predicted pathway/genome database)

Reaction steps:
1. oxaloacetate + L-glutamate <=> L-aspartate + 2-oxoglutarate (EC 2.6.1.1)
   enzyme: Aspartate aminotransferase, encoded by KFKCNJGC_01798, aspC (KFKCNJGC_01510)

Genes (2): KFKCNJGC_01798, aspC

Pathway name: L-aspartate biosynthesis

Identifier: ASPARTATESYN-PWY
Synonyms: L-aspartate biosynthesis and degradation
Pathway class: L-aspartate Biosynthesis
Part of: superpathway of L-methionine biosynthesis (transsulfuration); superpathway of L-isoleucine biosynthesis I; superpathway of L-threonine biosynthesis
Linked pathways: L-aspartate -> L-homoserine biosynthesis -> superpathway of pyrimidine ribonucleotides de novo biosynthesis -> Amino Acid Biosynthesis
Evidence: computational
